L-valine biosynthesis in Candidatus Venteria ishoeyi

Class: Amino-acid biosynthesis. Proteins placed by automatic annotation (unreviewed entries).

Sub-pathway: L-valine from pyruvate
Step 1 of 4: acetolactate synthase (EC 2.2.1.6). Genes: ilvI (MBHS_00536, A0A1H6F3F5), ilvH (MBHS_00535, A0A1H6F6G8)
  2 pyruvate + H(+) = (2S)-2-acetolactate + CO2 [RHEA:25249]
Step 2 of 4: ketol-acid reductoisomerase (NADP(+)) (EC 1.1.1.86); ketol-acid reductoisomerase [NAD(P)(+)] (EC 1.1.1.383). Genes: ilvC (MBHS_00532, A0A1H6F546)
  (2R)-2,3-dihydroxy-3-methylbutanoate + NADP(+) = (2S)-2-acetolactate + NADPH + H(+) [RHEA:22068]
  (2R,3R)-2,3-dihydroxy-3-methylpentanoate + NADP(+) = (S)-2-ethyl-2-hydroxy-3-oxobutanoate + NADPH + H(+) [RHEA:13493]
Step 3 of 4: dihydroxy-acid dehydratase (EC 4.2.1.9). Genes: ilvD (MBHS_03463, A0A1H6FC06)
  (2R)-2,3-dihydroxy-3-methylbutanoate = 3-methyl-2-oxobutanoate + H2O [RHEA:24809]
  (2R,3R)-2,3-dihydroxy-3-methylpentanoate = (S)-3-methyl-2-oxopentanoate + H2O [RHEA:27694]
Step 4 of 4: branched-chain-amino-acid transaminase (EC 2.6.1.42). Genes: ilvE (MBHS_02902, A0A1H6FCZ7)
  L-isoleucine + 2-oxoglutarate = (S)-3-methyl-2-oxopentanoate + L-glutamate [RHEA:24801]
  L-leucine + 2-oxoglutarate = 4-methyl-2-oxopentanoate + L-glutamate [RHEA:18321]
  L-valine + 2-oxoglutarate = 3-methyl-2-oxobutanoate + L-glutamate [RHEA:24813]
